ENTPD5
Organism: Homo sapiens
Evidence: text mining, prediction, high-throughput screens or automatic expansion of pathway diagrams; not curated as such by hand
Identifier: O75356
Protein name: Nucleoside diphosphate phosphatase ENTPD5

Text-mined or predicted regulation:
1. Transcription factors without a cited paper, each regulates transcription of ENTPD5: BMAL1, ESR2, ETV4 [ReMap, DoRothEA confidence D]; CEBPA, CTCF, ESR1, ETS1, FOXA1, GATA3, HNF4A, TFAP2C [PAZAR, DoRothEA confidence D]; E2F1 [ENCODE-proximal]

Intercellular roles and location: ecm, extracellular, intracellular, secreted, transmembrane